flavonol biosynthesis

Organism: Citrullus lanatus subsp. vulgaris cv. Charleston Gray
Source: WatermelonCyc enzyme list, placed on PMN pathways by enzyme name (computationally predicted pathway/genome database)

Identifier: PWY-3101
Pathway class: Flavonol Biosynthesis
Linked pathways: (+)-dihydrokaempferol -> syringetin biosynthesis -> flavonoid biosynthesis
Evidence in the reference record: experimental
References: PMID 20357139

Summary (from the reference record of this pathway):
3 major flavonoids have been described from leaves of greenhouse grown Arabidopsis (ecotype Ws): (1) kaempferol-3-O-gentiobioside-7-rhamnoside, (2) kampferol 3-O-β-D-glucopyranoside-7-O-α-L-rhamnopyranoside and (3) kaempferol 3-O-α-L-rhamnopyranoside-7-O-α-L-rhmnopyranoside. The exact sequence of reactions is not known; here, one of the possibilities is given [PMID 10514319]. In seeds, quercetin is the primary flavonol and kaempferol is the main flavonol in whole flowers, discussed in [PMID 9112784].

Reactions in order:
1. (+)-dihydrokaempferol + NADPH + dioxygen => (+)-taxifolin + NADP+ + H2O (EC 1.14.13.21; RXN-525)
   enzyme: flavonoid 3'-monooxygenase, encoded by CLCG11G013700, CLCG06G015700, CLCG07G014140, CLCG07G014150, CLCG07G014570, CLCG08G010500, CLCG04G011660, CLCG06G002810
2. (+)-taxifolin + dioxygen + NADPH + H+ => (+)-dihydromyricetin + NADP+ + H2O (EC 1.14.13; RXN-13718)
   no enzyme is linked to this step in the database
3. (+)-dihydrokaempferol + 2 dioxygen + 2 NADPH + H+ => (+)-dihydromyricetin + 2 NADP+ + 2 H2O (EC 1.14.13.88; RXN-7782)
   no enzyme is linked to this step in the database
4. (+)-dihydromyricetin + 2-oxoglutarate + dioxygen => myricetin + succinate + CO2 + H2O (EC 1.14.20.6; RXN-8450)
   no enzyme is linked to this step in the database
   follows step 2
5. (+)-dihydrokaempferol + 2-oxoglutarate + dioxygen => kaempferol + succinate + CO2 + H2O + H+ (EC 1.14.11.23; RXN1F-93)
   enzyme: Flavonol synthase, encoded by CLCG10G022170, CLCG02G005590, CLCG02G005620, CLCG08G005380, CLCG04G012360, CLCG10G012540
6. kaempferol + NADPH + H+ + dioxygen => quercetin + NADP+ + H2O (EC 1.14.13.21; RXN-12510)
   no enzyme is linked to this step in the database
7. (+)-taxifolin + 2-oxoglutarate + dioxygen => quercetin + succinate + CO2 + H2O (EC 1.14.20.6; RXN-527)
   enzyme: Flavonol synthase, encoded by CLCG10G022170, CLCG02G005590, CLCG02G005620, CLCG08G005380, CLCG04G012360, CLCG10G012540
   follows step 1

Genes (14): CLCG11G013700, CLCG06G015700, CLCG07G014140, CLCG07G014150, CLCG07G014570, CLCG08G010500, CLCG04G011660, CLCG06G002810, CLCG10G022170, CLCG02G005590, CLCG02G005620, CLCG08G005380, CLCG04G012360, CLCG10G012540
